GMP biosynthesis in Mycobacterium decipiens

Class: Purine metabolism. Proteins placed by automatic annotation (unreviewed entries).

Sub-pathway: GMP from XMP (L-Gln route)
Step 1 of 1: GMP synthase (glutamine-hydrolyzing) (EC 6.3.5.2). Genes: guaA (B8W66_00915, A0A1X2M039)
  XMP + L-glutamine + ATP + H2O = GMP + L-glutamate + AMP + diphosphate + 2 H(+) [RHEA:11680]
